superpathway of pyrimidine deoxyribonucleoside salvage

Organism: Thellungiella parvula
Source: TparvulaCyc enzyme list, placed on PMN pathways by enzyme name (computationally predicted pathway/genome database)

Identifier: PWY-7200
Pathway class: Pyrimidine Nucleotide Salvage
Sub-pathways: pyrimidine deoxyribonucleosides salvage; pyrimidine deoxyribonucleotide phosphorylation
Evidence in the reference record: computational

Summary (from the reference record of this pathway):
General Background Deoxyribonucleotides are synthesised de novo at the diphosphate level through reduction of the 2’-hydroxyl group of the corresponding ribonucleotides (see pyrimidine deoxyribonucleotides de novo biosynthesis I). This reduction is mediated by the key enzyme ribonucleoside-diphosphate reductase. The de novo synthesis of ribonucleotides is very expensive, and organisms have adapted to salvage potential precursors from their environment. Since nucleotides can not be imported into the cell due to the negative charge of the phosphate groups, salvage is limited to free bases and nucleosides. Salvage is very important for many types of organisms and cells. It has been shown that in quiescent or terminally differentiated mammalian cells, resting in the G0 phase, ribonucleotide reductase is not produced due to a block during transcription and the cells rely on salvage for deoxyribonucleotides for DNA repair [PMID 3044582, 1696835]. Similarly, the salvage pathway is the sole provider of deoxyribonucleotides to be used in DNA repair or mitochondrial DNA replication in G1 cells. Studies with the plant Arabidopsis thaliana showed that uracil salvage is necessary for early development [PMID 19563437] and that uridine salvage plays a crucial role in photoassimilate allocation and partioning [PMID 21828290]. The deoxyribonucleosides enter through the cell membrane by facilitated diffusion via a low affinity, high capacity, non-concentrative nucleoside carrier protein with a wide specificity, possessed by almost all animal cells [PMID 3048401]. The next step in the salvage pathway is the phosphorylation of the nucleosides to monophosphates. Once phosphorylation occurs, the nucleotides are trapped intracellularly due to their negative charge. About This Pathway Deoxyribonucleoside kinases salvage deoxyribonucleosides by phosphorylating them at the 5' position. The key enzymes in the salvage of pyrimidine deoxyribonucleosides are thymidine kinase (EC 2.7.1.21), (which also phosphorylates deoxyuridine) and deoxycytidine kinase (EC 2.7.1.74). This salvage pathway is well characterized in bacteria [PMID 402352], mammals [PMID 7494863], and plants [PMID 22897443]. Mammalian cells contain both of these kinases. In humans deoxycytidine kinase is encoded by the DCK gene, while two isozymes, encoded by TK1 and TK2, catalyze thymidine kinase activity [PMID 6281270, 8380161]. Arabidopsis thaliana posseses two thymidine kinase genes (TK1a and TK1b), and a broad substrate range deoxynucleoside kinase encoded by a single DNK gene that can phosphorylate both 2'-deoxyuridine and 2'-deoxycytidine [PMID 22897443]. Most eubacteria also employ this salvage pathway. However, some organisms, including Escherichia coli and Salmonella enterica enterica serovar Typhi, lack the enzyme that phosphorylates deoxycytidine. The yeast Saccharomyces cerevisiae does not have any deoxyribonucleoside kinases, and thus does not possess this pathway. In addition to these two kinases, the pathway also shows how 2'-deoxycytidine can be salvaged for the synthesis of deoxythymidine nucleotides. This is enabled by deamination to 2'-deoxyuridine, followed by phosphorylation by thymidine kinase to form dUMP. The latter can be converted directly to dTMP by the action of thymidylate synthase (EC 2.1.1.45). Once formed, the monophosphates are phosphorylated further to form the triphosphates that are required for DNA synthesis. dTMP is phosphorylated to the diphosphate form by a specific dTMP kinase (EC 2.7.4.9), while dCMP is phosphorylated in eukaryotes by the bifunctional UMP/CMP kinase (EC 2.7.4.14) and in prokaryotes by a dedicated (d)CMP kinase (EC 2.7.4.25). Both diphosphates, dUDP and dCDP, are phosphorylated to the triphosphate forms by the broad-substrate range nucleoside-diphosphate kinase (EC 2.7.4.6).

Reaction steps:
[pyrimidine deoxyribonucleosides salvage]
1. H+ + H2O + 2'-deoxycytidine => 2'-deoxyuridine + ammonium (EC 3.5.4.5; CYTIDEAM-RXN)
   enzyme: deoxycytidine deaminase, encoded by TP3G32950, TP7G27420, TP7G27430
2. 2'-deoxyuridine + ATP => H+ + dUMP + ADP (EC 2.7.1.145, 2.7.1.21; DURIDKI-RXN)
   no enzyme is linked to this step in the database
3. a 5,10-methylenetetrahydrofolate + dUMP => dTMP + a 7,8-dihydrofolate (EC 2.1.1.45; THYMIDYLATESYN-RXN)
   enzyme: thymidylate synthase, encoded by TP3G29600, TP4G00710, TP7G32360
4. thymidine + ATP => H+ + dTMP + ADP (EC 2.7.1.145, 2.7.1.21; THYKI-RXN)
   enzyme: thymidine kinase, encoded by TP6G18990, TP4G03120, TP7G00990, TP2G15390, TP2G15440, TP2G15450, TP2G15460, TP2G15470, TP2G15480, TP2G15630, TP2G22350, TP2G22390, TP2G22400, TP2G24050, TP3G06730, TP_UN0536_002
5. 2'-deoxycytidine + a nucleoside triphosphate => dCMP + a nucleoside diphosphate + H+ (EC 2.7.1.74; DEOXYCYTIDINE-KINASE-RXN)
   enzyme: 2'-deoxycytidine kinase, encoded by TP5G27110
   follows step 1
[pyrimidine deoxyribonucleotide phosphorylation]
6. ATP + dCMP => ADP + dCDP (EC 2.7.4.25, 2.7.4.14, 2.7.4.13; RXN-7913)
   enzyme: dCMP kinase, encoded by TP5G03030, TP2G21430
7. ATP + dCDP => ADP + dCTP (EC 2.7.4.6; DCDPKIN-RXN)
   no enzyme is linked to this step in the database
8. ATP + dTMP => ADP + dTDP (EC 2.7.4.12, 2.7.4.13, 2.7.4.9; DTMPKI-RXN)
   enzyme: dTMP kinase, encoded by TP6G21120, TP1G35010
9. ATP + dTDP => ADP + dTTP (EC 2.7.4.6; DTDPKIN-RXN)
   no enzyme is linked to this step in the database

Genes (27): TP3G32950, TP7G27420, TP7G27430, TP3G29600, TP4G00710, TP7G32360, TP6G18990, TP4G03120, TP7G00990, TP2G15390, TP2G15440, TP2G15450, TP2G15460, TP2G15470, TP2G15480, TP2G15630, TP2G22350, TP2G22390, TP2G22400, TP2G24050, TP3G06730, TP_UN0536_002, TP5G27110, TP5G03030, TP2G21430, TP6G21120, TP1G35010
